Molybdopterin biosynthesis in Fonsecaea erecta

Class: Cofactor biosynthesis. Proteins placed by automatic annotation (unreviewed entries).

Member: molybdopterin synthase (EC 2.8.1.12). Genes: cnxH (AYL99_08252, A0A178ZCJ7)
  2 [molybdopterin-synthase sulfur-carrier protein]-C-terminal-Gly-aminoethanethioate + cyclic pyranopterin phosphate + H2O = molybdopterin + 2 [molybdopterin-synthase sulfur-carrier protein]-C-terminal Gly-Gly + 2 H(+) [RHEA:26333]
Member: molybdopterin molybdotransferase (EC 2.10.1.1); molybdopterin adenylyltransferase (EC 2.7.7.75). Genes: AYL99_00903 (A0A179A008)
  adenylyl-molybdopterin + molybdate = Mo-molybdopterin + AMP + H(+) [RHEA:35047]
  molybdopterin + ATP + H(+) = adenylyl-molybdopterin + diphosphate [RHEA:31331]
Member: cyclic pyranopterin monophosphate synthase (EC 4.6.1.17); GTP 3',8-cyclase (EC 4.1.99.22). Genes: AYL99_00352 (A0A178ZX24)
  (8S)-3',8-cyclo-7,8-dihydroguanosine 5'-triphosphate = cyclic pyranopterin phosphate + diphosphate [RHEA:49580]
  GTP + AH2 + S-adenosyl-L-methionine = (8S)-3',8-cyclo-7,8-dihydroguanosine 5'-triphosphate + 5'-deoxyadenosine + L-methionine + A + H(+) [RHEA:49576]
